L-tyrosine biosynthesis in Streptomyces scabichelini

Class: Amino-acid biosynthesis. Proteins placed by automatic annotation (unreviewed entries).

Sub-pathway: (4-hydroxyphenyl)pyruvate from prephenate (NAD(+) route)
Step 1 of 1: prephenate dehydrogenase (EC 1.3.1.12). Genes: G5C60_33885 (A0A6G4VEA6)
  prephenate + NAD(+) = 3-(4-hydroxyphenyl)pyruvate + CO2 + NADH [RHEA:13869]
